Base excision repair - Alicycliphilus denitrificans BC
KEGG pathway adn03410
Organism: Alicycliphilus denitrificans BC (Prokaryotes > Bacteria > Betaproteobacteria > Alicycliphilus)
Projected from a reference pathway through KEGG orthologs, so not all of it need apply to this organism.
Class: Genetic Information Processing > Replication and repair

## Genes
* Alide_3241: endonuclease III [K10773; EC 3.2.2.-, 4.2.99.18]
* Alide_3989: uracil-DNA glycosylase [K03648; EC 3.2.2.27]
* Alide_0988: A/G-specific adenine glycosylase [K03575; EC 3.2.2.31]
* Alide_0986: formamidopyrimidine-DNA glycosylase [K10563; EC 3.2.2.23, 4.2.99.18]
* Alide_2120: DNA-3-methyladenine glycosylase II [K01247; EC 3.2.2.21]
* Alide_2598: AlkA domain protein [K13529; EC 3.2.2.21]
* Alide_0534: DNA-3-methyladenine glycosylase I [K01246; EC 3.2.2.20]
* Alide_0370: exodeoxyribonuclease III Xth [K01142; EC 3.1.11.2]
* Alide_3014: exodeoxyribonuclease III Xth [K01142; EC 3.1.11.2]
* Alide_1294: DNA polymerase I [K02335; EC 2.7.7.7]
* Alide_3347: single-stranded-DNA-specific exonuclease RecJ [K07462; EC 3.1.-.-]
* Alide_2252: DNA ligase, NAD-dependent [K01972; EC 6.5.1.2]
